Organism: Elaeis guineensis
Source: MapMan bin assignment (PLAZA 5.0)

Genes assigned to this bin (1):
- p5.00_sc00051_p0053

MapMan bin: Protein modification > lipidation > Cys-linked prenylation > farnesyl-L-cysteine lyase (FLCY)
Identifier: 18.3.2.2
Parent bin: Protein modification > lipidation > Cys-linked prenylation
